# Cell division > plastid division

Organism: Cucumis sativus
Source: MapMan bin assignment (MapMan store resource 536)

Cell division > plastid division > contractile complex (8):
csav3_3g004580, csav3_6g040670, csav3_2g029290, csav3_7g006040, csav3_7g010190, csav3_3g021850, csav3_2g014470, csav3_3g037240

Cell division > plastid division > spatial regulation (6):
csav3_5g025150, csav3_5g001080, csav3_5g033110, csav3_6g002460, csav3_4g037540, csav3_5g017370

Cell division > plastid division > thylakoid organisation (7):
csav3_6g037120, csav3_3g014310, csav3_7g004070, csav3_1g001340, csav3_4g002670, csav3_3g018570, csav3_3g003860

Cell division > plastid division > plastid separation (3):
csav3_1g009930, csav3_1g045950, csav3_3g030630

Cell division > plastid division > plastidic peptidoglycan system (4):
csav3_1g006960, csav3_1g032660, csav3_3g033280, csav3_5g002730

Identifier: 13.5
Parent bin: Cell division
Child terms with annotated genes: Cell division > plastid division > contractile complex (8); Cell division > plastid division > spatial regulation (6); Cell division > plastid division > thylakoid organisation (7); Cell division > plastid division > plastid separation (3); Cell division > plastid division > plastidic peptidoglycan system (4)
